L-histidine biosynthesis in Nitratireductor indicus C115

Class: Amino-acid biosynthesis. Proteins placed by automatic annotation (unreviewed entries).

Sub-pathway: L-histidine from 5-phospho-alpha-D-ribose 1-diphosphate
Step 1 of 9: ATP phosphoribosyltransferase (EC 2.4.2.17). Genes: hisG (NA8A_16948, K2P1G6)
  1-(5-phospho-beta-D-ribosyl)-ATP + diphosphate = 5-phospho-alpha-D-ribose 1-diphosphate + ATP [RHEA:18473]
Step 2 of 9: phosphoribosyl-ATP diphosphatase (EC 3.6.1.31). Genes: hisE (NA8A_13949, K2NQS4)
  1-(5-phospho-beta-D-ribosyl)-ATP + H2O = 1-(5-phospho-beta-D-ribosyl)-5'-AMP + diphosphate + H(+) [RHEA:22828]
Step 3 of 9: phosphoribosyl-AMP cyclohydrolase (EC 3.5.4.19); phosphoribosyl-ATP diphosphatase (EC 3.6.1.31). Genes: hisI (NA8A_17725, K2PIP9)
  1-(5-phospho-beta-D-ribosyl)-5'-AMP + H2O = 1-(5-phospho-beta-D-ribosyl)-5-[(5-phospho-beta-D-ribosylamino)methylideneamino]imidazole-4-carboxamide [RHEA:20049]
  1-(5-phospho-beta-D-ribosyl)-ATP + H2O = 1-(5-phospho-beta-D-ribosyl)-5'-AMP + diphosphate + H(+) [RHEA:22828]
Step 4 of 9: 1-(5-phosphoribosyl)-5-[(5-phosphoribosylamino)methylideneamino]imidazole-4-carboxamide isomerase (EC 5.3.1.16). Genes: hisA (NA8A_13959, K2PKT6)
  1-(5-phospho-beta-D-ribosyl)-5-[(5-phospho-beta-D-ribosylamino)methylideneamino]imidazole-4-carboxamide = 5-[(5-phospho-1-deoxy-D-ribulos-1-ylimino)methylamino]-1-(5-phospho-beta-D-ribosyl)imidazole-4-carboxamide [RHEA:15469]
Step 5 of 9: imidazole glycerol-phosphate synthase (EC 4.3.2.10). Genes: hisF (NA8A_13954, K2P2Y4)
  5-[(5-phospho-1-deoxy-D-ribulos-1-ylimino)methylamino]-1-(5-phospho-beta-D-ribosyl)imidazole-4-carboxamide + L-glutamine = D-erythro-1-(imidazol-4-yl)glycerol 3-phosphate + 5-amino-1-(5-phospho-beta-D-ribosyl)imidazole-4-carboxamide + L-glutamate + H(+) [RHEA:24793]
Step 5 of 9: imidazole glycerol-phosphate synthase (EC 4.3.2.10); glutaminase (EC 3.5.1.2). Genes: hisH (NA8A_13969, K2NV57)
  5-[(5-phospho-1-deoxy-D-ribulos-1-ylimino)methylamino]-1-(5-phospho-beta-D-ribosyl)imidazole-4-carboxamide + L-glutamine = D-erythro-1-(imidazol-4-yl)glycerol 3-phosphate + 5-amino-1-(5-phospho-beta-D-ribosyl)imidazole-4-carboxamide + L-glutamate + H(+) [RHEA:24793]
  L-glutamine + H2O = L-glutamate + NH4(+) [RHEA:15889]
Step 6 of 9: imidazoleglycerol-phosphate dehydratase (EC 4.2.1.19). Genes: hisB (NA8A_13979, K2P2Y8)
  D-erythro-1-(imidazol-4-yl)glycerol 3-phosphate = 3-(imidazol-4-yl)-2-oxopropyl phosphate + H2O [RHEA:11040]
Step 7 of 9: histidinol-phosphate transaminase (EC 2.6.1.9). Genes: hisC (NA8A_20947, K2NZ79)
  L-histidinol phosphate + 2-oxoglutarate = 3-(imidazol-4-yl)-2-oxopropyl phosphate + L-glutamate [RHEA:23744]
Step 8 of 9: histidinol-phosphatase (EC 3.1.3.15). Genes: NA8A_10198 (K2NSU5)
  L-histidinol phosphate + H2O = L-histidinol + phosphate [RHEA:14465]

Not placed at a step:
Other members. Genes: hisZ (NA8A_16953, K2PJ78)
